Organism: Oryza nivara
Source: OnivaraCyc enzyme list, placed on PMN pathways by enzyme name (computationally predicted pathway/genome database)

Reactions in order:
1. UDP-α-D-galactose + a 1,2-diacyl-sn-glycerol => a 1,2-diacyl-3-O-(β-D-galactopyranosyl)-sn-glycerol + UDP + H+ (EC 2.4.1.46)
   enzyme: monogalactosyldiacylglycerol synthase, encoded by ONIVA09G10410, ONIVA04G01450, ONIVA02G38300
2. 2 1,2-diacyl-3-O-(β-D-galactopyranosyl)-sn-glycerol => a 1,2-diacyl-sn-glycerol + a 1,2-diacyl-3-O-[β-D-galactosyl-(1→6)-β-D-galactosyl]-sn-glycerol (EC 2.4.1.184)
   enzyme: beta-monogalactosyldiacylglycerol galactosyltransferase, encoded by ONIVA03G01300
3. a 1,2-diacyl-3-O-(β-D-galactopyranosyl)-sn-glycerol + a 1,2-diacyl-3-O-[β-D-galactosyl-(1→6)-β-D-galactosyl]-sn-glycerol => a trigalactosyldiacylglycerol + a 1,2-diacyl-sn-glycerol (EC 2.4.1.184)
   no enzyme is linked to this step in the database
4. a 1,2-diacyl-3-O-(β-D-galactopyranosyl)-sn-glycerol + a trigalactosyldiacylglycerol => a tetragalactosyldiacylglycerol + a 1,2-diacyl-sn-glycerol (EC 2.4.1.184)
   no enzyme is linked to this step in the database
5. UDP-α-D-galactose + a 1,2-diacyl-3-O-(β-D-galactopyranosyl)-sn-glycerol => an α,β-digalactosyldiacylglycerol + UDP + H+ (EC 2.4.1.241)
   enzyme: digalactosyldiacylglycerol synthase, encoded by ONIVA02G21620, ONIVA11G03750, ONIVA04G10160, ONIVA03G13120, ONIVA03G09140
   follows step 1

Genes (9): ONIVA09G10410, ONIVA04G01450, ONIVA02G38300, ONIVA03G01300, ONIVA02G21620, ONIVA11G03750, ONIVA04G10160, ONIVA03G13120, ONIVA03G09140

The pathway described above is: galactolipid biosynthesis I

Identifier: PWY-401
Synonyms: galactosylglyceride biosynthesis I; glycosylglyceride biosynthesis
Pathway class: Glycolipid Biosynthesis
Evidence in the reference record: computational

Summary (from the reference record of this pathway):
General Info Phosphoglycerides (phospholipids) are major membrane lipids found in nature which have phosphate as their hydrophilic heads. In contrast, the plant plastid (including chloroplast) membrane only has phosphoglycerides as a minor constituent. Instead, glycosylglycerides (glycolipids) are the main membrane lipids, which have sugars as their hydrophilic heads. There are three important glycosylglycerides: monogalactosyldiacylglycerol (MGDG), digalactosyldiacylglycerol (DGDG), and sulfoquinovosyldiacylglycerol (SQDG, see sulfolipid biosynthesis). Both MGDG and DGDG have galactose as the sugar group and are also known as galactolipids. SQDG has sulfoquinovose as the sugar group and is thus known as sulfolipid. All these glycosylglycerides are synthesized within the chloroplast using diacylglycerol (DAG) as the substrate. In plants, DAG and DAG-derived glycosylglycerides are classified as either prokaryotic or eukaryotic. The prokaryotic pathway uses fatty acids synthesized de novo in plastids. Because of the substrate specificity of plastid acyltransferases, the DAG pool made from the prokaryotic pathway has 16-carbon fatty acids at the sn-2 position of glycerol backbone, and 18-carbon at the sn-1 position. The C18/C16 structure is similar to that of cyanobacteria glycerolipids and is called prokaryotic. In the eukaryotic pathway, fatty acids synthesized in plastids are exported to cytosol, and are used in endoplasmic reticulum for the synthesis of DAG. Because of the substrate specificity of ER isozyme acyltransferases, the DAG pool is highly enriched with 18-carbon fatty acids at sn-1 and sn-2 positions. The C18/C18 structure is only found in eukaryotic lipids, and is thus called eukaryotic. About this pathway In Arabidopsis, MGD1 and DGD1 are responsible for the bulk of MGDG and DGDG biosynthesis, respectively. MGD2, MGD3 and DGD2 are of conditional importance in glycolipid biosynthesis when the plants are under phosphate deprivation. In addition to MGDG and DGDG, under certain circumstances, plants can synthesize higher galactosylated forms of galactoglycerolipids by a galactolipid:galactolipid galactosyltransferase (GGGT). The GGGT activity is not detectable in plants under normal growth conditions. Since GGGT activity also generates a DAG molecule, by providing DAG, it is postulated to be involved in remodeling of MGDG or triacylglycerol biosynthesis in extreme conditions.
